Organism: Pseudogymnoascus verrucosus. Proteins placed by automatic annotation (unreviewed entries).

Other members. Genes: AIM22 (VE01_04101, A0A1B8GLV3)

Pathway: protein lipoylation via exogenous pathway (protein modification) in Pseudogymnoascus verrucosus.
